Amino acid metabolism > degradation > cysteine > sulfur dioxygenase
Medicago truncatula, MapMan bin assignment (PLAZA 5.0)

Identifier: 4.2.6.2
Parent bin: Amino acid metabolism > degradation > cysteine

Genes assigned to this bin (1):
- Medtr2g072190
